Organism: Helianthus annuus
Source: MapMan bin assignment (PLAZA 5.0)

Genes assigned to this bin (3):
- HanXRQChr07g0197851
- HanXRQChr13g0399791
- HanXRQChr14g0460801

MapMan bin: Redox homeostasis > glutathione-based redox regulation > glutathione S-transferase activities > class lambda glutathione S-transferase
Identifier: 10.3.3.5
Parent bin: Redox homeostasis > glutathione-based redox regulation > glutathione S-transferase activities
